One subsystem of EMBL GEMs Geobacillus thermodenitrificans NG80 2, a genome-scale metabolic model of Geobacillus thermodenitrificans NG80 2: 6 reactions and 2 genes.
The model file names no subsystems; reactions are grouped by the subsystem or pathway that their identifiers have in BiGG, VMH, KEGG or MetaCyc, so a group may be only a fragment of its pathway.

reaction | equation | compartment | EC | gene rule | PMID
Nitrate reductase (Ubiquinol-8) | Ubiquinol-8 [cytosol] + Nitrate [periplasm] => Ubiquinone-8 [cytosol] + H2O [periplasm] + Nitrite [periplasm] | several | - | - | -
Nitrite Reductase (Ubiquinole-8, periplasm) | 3 Ubiquinol-8 [cytosol] + 2 H+ [periplasm] + Nitrite [periplasm] => 3 Ubiquinone-8 [cytosol] + 2 H2O [periplasm] + Ammonium [periplasm] | several | - | - | -
Nitrite Reductase (Menaquinole-8, periplasm) | 3 Menaquinol 8 [cytosol] + 2 H+ [periplasm] + Nitrite [periplasm] => 3 Menaquinone 8 [cytosol] + 2 H2O [periplasm] + Ammonium [periplasm] | several | - | - | -
Nitric oxide dioxygenase | NADH + 2 Nitric oxide + 2 O2 => H+ + NAD+ + 2 Nitrate | cytosol | 1.14.12.17 | WP_011887437.1 | -
Nitric oxide dioxygenase | NADPH + 2 Nitric oxide + 2 O2 => H+ + NADP+ + 2 Nitrate | cytosol | 1.14.12.17 | WP_011887437.1 | -
Nitric Oxide reductase (cytochrome b) periplasmic | Menaquinol 8 [cytosol] + 2 Nitric oxide [periplasm] => Menaquinone 8 [cytosol] + H2O [periplasm] + Nitrous oxide [periplasm] | several | - | WP_041264255.1 | -

Subsystem: Nitrogen metabolism